Organism: Clostridium senegalense. Proteins placed by automatic annotation (unreviewed entries).

Sub-pathway: 5-aminolevulinate from L-glutamyl-tRNA(Glu)
Step 1 of 2: glutamyl-tRNA reductase (EC 1.2.1.70). Genes: hemA (G3M99_15540, A0A6M0H6T5)
  (S)-4-amino-5-oxopentanoate + tRNA(Glu) + NADP(+) = L-glutamyl-tRNA(Glu) + NADPH + H(+) [RHEA:12344]
Step 2 of 2: glutamate-1-semialdehyde 2,1-aminomutase (EC 5.4.3.8). Genes: hemL (G3M99_15535, A0A6M0H675)
  (S)-4-amino-5-oxopentanoate = 5-aminolevulinate [RHEA:14265]

Sub-pathway: coproporphyrinogen-III from 5-aminolevulinate
Step 1 of 4: porphobilinogen synthase (EC 4.2.1.24). Genes: hemB (G3M99_09920, A0A6M0H337)
  2 5-aminolevulinate = porphobilinogen + 2 H2O + H(+) [RHEA:24064]

Pathway: protoporphyrin-IX biosynthesis (porphyrin-containing compound metabolism) in Clostridium senegalense.
